A KEGG organism pathway
Organism: Planctopirus ephydatiae (Prokaryotes > Bacteria > Planctomycetota > Planctopirus)
The steps and any description are KEGG's general ones. This genome's genes are matched to them by orthology.

## Genes
  htpG (Spb1_26450): Chaperone protein HtpG [K04079]
  Spb1_00330: tRNA-Met [K14230]
  Spb1_08010: tRNA-Met [K14230]
  Spb1_20150: tRNA-Met [K14230]
  dnaK_1 (Spb1_04460): Chaperone protein DnaK [K04043]
  dnaK_4 (Spb1_23110): Chaperone protein DnaK [K04043]
  dnaK_5 (Spb1_28670): Chaperone protein DnaK [K04043]
  dnaK_6 (Spb1_31110): Chaperone protein DnaK [K04043]
  groL_1 (Spb1_32990): 60 kDa chaperonin [K04077; EC 5.6.1.7]
  groL_2 (Spb1_36860): 60 kDa chaperonin [K04077; EC 5.6.1.7]
  groL_3 (Spb1_36880): 60 kDa chaperonin [K04077; EC 5.6.1.7]

This pathway is Integrated stress response (ISR) signaling pathway - Planctopirus ephydatiae.
KEGG pathway peh04156
Class: Cellular Processes > Cell growth and death
